7-cyano-7-deazaguanine biosynthesis in Shewanella polaris

Class: Purine metabolism. Proteins placed by automatic annotation (unreviewed entries).

Member: 6-carboxytetrahydropterin synthase (EC 4.1.2.50). Genes: FH971_08000 (A0A4Y5YDQ5)
  7,8-dihydroneopterin 3'-triphosphate + H2O = 6-carboxy-5,6,7,8-tetrahydropterin + triphosphate + acetaldehyde + 2 H(+) [RHEA:27966]
Member: 7-carboxy-7-deazaguanine synthase (EC 4.3.99.3). Genes: queE (FH971_10580, A0A4Y5YFR7)
  6-carboxy-5,6,7,8-tetrahydropterin + H(+) = 7-carboxy-7-carbaguanine + NH4(+) [RHEA:27974]
Member: 7-cyano-7-deazaguanine synthase (EC 6.3.4.20). Genes: queC (FH971_10585, A0A4Y5YF29)
  7-carboxy-7-carbaguanine + NH4(+) + 2 ATP = 7-cyano-7-carbaguanine + 2 AMP + 2 diphosphate + 2 H(+) [RHEA:27982]
